MapMan bin: Amino acid metabolism > biosynthesis > glutamate family > glutamate-derived amino acids > ornithine > N2-acetylornithine deacetylase
Species: Amborella trichopoda
Database: MapMan bin assignment (PLAZA 5.0)
Identifier: 4.1.1.1.1.6
Parent bin: Amino acid metabolism > biosynthesis > glutamate family > glutamate-derived amino acids > ornithine

Genes assigned to this bin (1):
- ATR0049G003
